Pathway: Chlorocyclohexane and chlorobenzene degradation - Microbacterium protaetiae
KEGG pathway mprt00361
Organism: Microbacterium protaetiae (Prokaryotes > Bacteria > Actinomycetota > Microbacterium)
Genes are placed on KEGG's reference pathway by orthology. The organism may not use every step.
Class: Metabolism > Xenobiotics biodegradation and metabolism

Reactions:
* 2,5-Dichloro-carboxymethylenebut-2-en-4-olide => 2,5-Dichloro-4-oxohex-2-enedioate. 2,5-Dichloro-carboxymethylenebut-2-en-4-olide + H2O <=> 2,5-Dichloro-4-oxohex-2-enedioate (R06835, EC 3.1.1.45). Catalysed by carboxymethylenebutenolidase: ET475_13115.
* cis-2-Chloro-4-carboxymethylenebut-2-en-1,4-olide => 2-Chloromaleylacetate. cis-2-Chloro-4-carboxymethylenebut-2-en-1,4-olide + H2O <=> 2-Chloromaleylacetate (R05511, EC 3.1.1.45). Catalysed by carboxymethylenebutenolidase: ET475_13115.
* trans-4-Carboxymethylenebut-2-en-4-olide => 2-Maleylacetate. trans-4-Carboxymethylenebut-2-en-4-olide + H2O <=> 2-Maleylacetate (R06838, EC 3.1.1.45). Catalysed by carboxymethylenebutenolidase: ET475_13115.
* cis-4-Carboxymethylenebut-2-en-4-olide => 2-Maleylacetate. cis-4-Carboxymethylenebut-2-en-4-olide + H2O <=> 2-Maleylacetate (R03893, EC 3.1.1.45). Catalysed by carboxymethylenebutenolidase: ET475_13115.
* Protoanemonin => cis-Acetylacrylate. Protoanemonin + H2O <=> cis-Acetylacrylate (R05510, EC 3.1.1.45). Catalysed by carboxymethylenebutenolidase: ET475_13115.
* 4-Chlorocatechol => 5-Chloro-2-hydroxymuconic semialdehyde. 4-Chlorocatechol + Oxygen <=> 5-Chloro-2-hydroxymuconic semialdehyde (R05406, EC 1.13.11.2). Catalysed by catechol 2,3-dioxygenase: ET475_04270; catechol 2,3-dioxygenase: ET475_06240.
* 2,3,5-Trichlorodienelactone => 2,3,5-Trichloromaleylacetate. 2,3,5-Trichlorodienelactone + H2O <=> 2,3,5-Trichloromaleylacetate (R09136, EC 3.1.1.45). Catalysed by carboxymethylenebutenolidase: ET475_13115.

Compounds on the reference map, across all species:
CO2; Succinate; Catechol; Phenol; Glycolate; Hydroquinone; 2-Hydroxymuconate semialdehyde; Benzene; 4-Chlorophenol; 2-Maleylacetate; 4-Chlorocatechol; Pentachlorophenol; 2,4-Dichlorophenol; Benzene-1,2,4-triol; 3,5-Dichlorocatechol; Tetrachlorohydroquinone; 2-Chloro-cis,cis-muconate; 3-Chloro-cis,cis-muconate; 2,4-Dichlorophenoxyacetate; 2,4-Dichloro-cis,cis-muconate; cis-1,2-Dihydrobenzene-1,2-diol; cis-4-Carboxymethylenebut-2-en-4-olide; 2-Chloro-2,5-dihydro-5-oxofuran-2-acetate; cis-2-Chloro-4-carboxymethylenebut-2-en-1,4-olide; trans-2-Chloro-4-carboxymethylenebut-2-en-1,4-olide; 3-Chlorocatechol; 6-Chlorobenzene-1,2,4-triol; 2-Chloromaleylacetate; 1,2,4-Trichlorobenzene; gamma-Pentachlorocyclohexene; 1,3,4,6-Tetrachloro-1,4-cyclohexadiene; 2,4,5-Trichloro-2,5-cyclohexadiene-1-ol; 2,5-Dichloro-2,5-cyclohexadiene-1,4-diol; 2,5-Dichlorohydroquinone; Chlorohydroquinone; 2,5-Dichlorophenol; cis,cis-4-Hydroxymuconic semialdehyde; Chloroacetic acid; beta-1,2,3,4,5,6-Hexachlorocyclohexane; delta-3,4,5,6-Tetrachlorocyclohexene; Chlorobenzene; Lindane; 4-Chlorophenoxyacetate; 5-Chloro-2-hydroxymuconic semialdehyde; Protoanemonin; cis-Acetylacrylate; 1,4-Dichlorobenzene; 3,6-Dichloro-cis-1,2-dihydroxycyclohexa-3,5-diene; 3,6-Dichlorocatechol; 2,5-Dichloro-cis,cis-muconate; 2,6-Dichlorophenol; 2,6-Dichlorohydroquinone; 2,4,6-Trichlorophenol; 2,3,6-Trichlorohydroquinone; 2,4,5-Trichlorophenoxyacetic acid; 2,4,5-Trichlorophenol; 5-Chloro-1,2,4-trihydroxybenzene; 2-Hydroxy-1,4-benzoquinone; 5,6-Dichloro-1,3-cyclohexadiene; 3,4,6-Trichlorocatechol; 3,4,6-Trichloro-cis-1,2-dihydroxycyclohexa-3,5-diene; 2,3,5-Trichloro-cis,cis-muconate; 2,5-Dichloro-carboxymethylenebut-2-en-4-olide; 2,5-Dichloro-4-oxohex-2-enedioate; 2-Chloro-3-oxoadipate; 3-Chloro-cis-1,2-dihydroxycyclohexa-3,5-diene; trans-4-Carboxymethylenebut-2-en-4-olide; 2,4-Dichloroaniline; 4-Chloroaniline; beta-2,3,4,5,6-Pentachlorocyclohexanol; beta-2,3,5,6-Tetrachloro-1,4-cyclohexanediol; 3-Chloro-2-hydroxymuconic semialdehyde; 1,2,3,4-Tetrachlorobenzene; cis-Chlorobenzene dihydrodiol; Tetrachlorocatechol; Tetrachloro-cis,cis-muconate; 2,3,5-Trichlorodienelactone; 2,3,5-Trichloromaleylacetate; 2,4-Dichloro-3-oxoadipate; Chloranil; 2,6-Dichloro-p-benzoquinone; 2,5-Dichloro-p-benzoquinone; 5-Chloro-2-hydroxy-p-benzoquinone

Related pathways:
* Citrate cycle (TCA cycle); Benzoate degradation; Glyoxylate and dicarboxylate metabolism
